alpha-linolenic acid (ALA) metabolism

Organism: Canis familiaris
Source: Reactome R-CFA-2046106; GO: alpha-linolenic acid metabolic process (GO:0036109)

Inferred computationally, by protein orthology, from the curated human pathway; names of forms and residue numbers follow that pathway's proteins.

Parent pathway: alpha-linolenic (omega3) and linoleic (omega6) acid metabolism

Evidence (PubMed): 16828546, 8443237

Steps in order:

Step 1. Translocation of tetracosahexaenoyl-CoA to peroxisomes
Reaction: ATP(4-) [endoplasmic reticulum membrane] + THA-CoA [endoplasmic reticulum lumen] -> THA-CoA [peroxisomal matrix] + PI [endoplasmic reticulum membrane] + ADP(3-) [endoplasmic reticulum membrane]
Enzyme or catalyst: ABCD1 [peroxisomal membrane], long-chain fatty acid transmembrane transporter activity (EC 7.6.2.4)
Where:
  THA-CoA = (6Z,9Z,12Z,15Z,18Z,21Z)-tetracosahexaenoyl-CoA
  PI = 1-phosphatidyl-1D-myo-inositol(1-)
Evidence (PubMed): 12324224, 12897190, 8656081, 11500517, 8663162
Next: step 2

Step 2. Oxidation of tetracosapentaenoyl-CoA to delta2-tetracosaheptaenoyl-CoA
Reaction: THA-CoA + O2 -> delta2-THA-CoA + H2O2
Location: peroxisomal matrix
Enzyme or catalyst: ACOX1 dimer, acyl-CoA oxidase activity (EC 1.3.3.6)
Where:
  delta2-THA-CoA = (2E,6Z,9Z,12Z,15Z,18Z,21Z)-tetracosaheptaenoyl-CoA
  ACOX1 dimer = complex of 2 ACOX1:FAD complex
  ACOX1:FAD complex = complex of FAD(3-), ACOX1-2
Evidence (PubMed): 11734571, 8656081, 11500517
Next: step 3

Step 3. Hydration of delta2-tetracosaheptaenoyl-CoA to 3-hydroxy tetracosahexaenoyl-CoA
Reaction: H2O + delta2-THA-CoA -> 1-3-hydroxy-THA-CoA
Location: peroxisomal matrix
Enzyme or catalyst: HSD17B4 dimer, 3-hydroxyacyl-CoA dehydratase activity (EC 4.2.1.150, 4.2.1.74)
Where:
  1-3-hydroxy-THA-CoA = (6Z,9Z,12Z,15Z,18Z,21Z)-3-hydroxytetracosahexaenoyl-CoA
  HSD17B4 dimer = complex of 2 HSD17B4(1-736)
Evidence (PubMed): 11734571, 9089413, 8656081, 11500517
Next: step 4

Step 4. Dehydrogenation of 3-hydroxy tetracosahexaenoyl-CoA
Reaction: 1-3-hydroxy-THA-CoA -> 1-3-oxo-THA-CoA
Location: peroxisomal matrix
Enzyme or catalyst: HSD17B4 dimer, 3-hydroxyacyl-CoA dehydratase activity (EC 4.2.1.150, 4.2.1.74)
Where:
  1-3-oxo-THA-CoA = (6Z,9Z,12Z,15Z,18Z,21Z)-3-oxotetracosahexaenoyl-CoA
Evidence (PubMed): 11734571, 9089413, 8656081
Next: step 6, step 5

Step 5. Formation of DHA-CoA catalysed by 3-ketoacyl-CoA thiolase
Reaction: CoA-SH + 1-3-oxo-THA-CoA -> DHA-CoA + Ac-CoA
Location: peroxisomal matrix
Enzyme or catalyst: ACAA1, acetate CoA-transferase activity (EC 2.8.3.8)
Where:
  CoA-SH = coenzyme A(4-)
  DHA-CoA = (4Z,7Z,10Z,13Z,16Z,19Z)-docosahexaenoyl-CoA
  Ac-CoA = acetyl-CoA(4-)
Evidence (PubMed): 11734571, 8656081
Next: step 7

Step 6. Formation of DHA-CoA catalysed by sterol carrier protein X (SCPx)
Reaction: CoA-SH + 1-3-oxo-THA-CoA -> propionyl CoA + DHA-CoA
Location: peroxisomal matrix
Enzyme or catalyst: SCP2-1, propionyl-CoA C2-trimethyltridecanoyltransferase activity (EC 2.3.1.176)
Evidence (PubMed): 11734571, 8656081
Next: step 7

Step 7. Conversion of DHA-CoA to docosahexaenoic acid (DHA)
Reaction: H2O + DHA-CoA -> CoA-SH + Docosahexaenoic acid (DHA)
Location: peroxisomal matrix
Enzyme or catalyst: ACOT8, acetyl-CoA hydrolase activity (EC 3.1.2.1)
Where:
  Docosahexaenoic acid (DHA) = (4Z,7Z,10Z,13Z,16Z,19Z)-docosahexaenoate
Evidence (PubMed): 12897190, 18538142

Step 8. Activation of alpha-linolenic acid to alpha-linolenoyl-CoA
Reaction: ATP(4-) [endoplasmic reticulum membrane] + CoA-SH [endoplasmic reticulum lumen] + ALA [endoplasmic reticulum lumen] -> PPi [endoplasmic reticulum membrane] + AMP [endoplasmic reticulum membrane] + ALA-CoA [endoplasmic reticulum lumen]
Enzyme or catalyst: ACSL1 [endoplasmic reticulum membrane], long-chain fatty acid-CoA ligase activity (EC 6.2.1.3)
Where:
  ALA = alpha-linolenic acid
  ALA-CoA = alpha-linolenoyl-CoA
  ACSL1 (as a complex) = complex of ACSL1, Mg2+
Evidence (PubMed): 7061494
Next: step 9

Step 9. Desaturation of alpha-linoleoyl-CoA to Stearidonoyl-CoA
Reaction: 2 NADH + ALA-CoA + O2 -> SDA-CoA + 2 NAD + 2 H2O
Location: endoplasmic reticulum lumen
Enzyme or catalyst: FADS2 [endoplasmic reticulum membrane], acyl-CoA 6-desaturase activity (EC 1.14.19.3)
Where:
  SDA-CoA = (6Z,9Z,12Z,15Z)-octadecatetraenoyl-CoA
Evidence (PubMed): 12562861, 1346092, 8386433, 11988075, 12713571, 19056654
Next: step 10

Step 10. Elongation of stearidonoyl-CoA to eicosatetraenoyl-CoA
Reaction: 2 NADPH + SDA-CoA + Malonyl-CoA -> CO2 + CoA-SH + 2 NADP+ + H2O + ETA-CoA
Location: endoplasmic reticulum lumen
Enzyme or catalyst: ELOVL1,2,3,5 [endoplasmic reticulum membrane], fatty acid elongase activity (EC 2.3.1.199)
Where:
  ETA-CoA = (8Z,11Z,14Z,17Z)-icosatetraenoyl-CoA
  ELOVL1,2,3,5 = any of ELOVL1, ELOVL2, ELOVL3, ELOVL5
Evidence (PubMed): 12716664, 14636670, 10899997
Next: step 11

Step 11. Desaturation of eicosatetraenoyl-CoA to eicosapentaenoyl-CoA
Reaction: 2 NADH + ETA-CoA + O2 -> 2 NAD + EPA-CoA + 2 H2O
Location: endoplasmic reticulum lumen
Enzyme or catalyst: FADS1 [endoplasmic reticulum membrane], omega-6 fatty acid desaturase activity
Where:
  EPA-CoA = (5Z,8Z,11Z,14Z,17Z)-icosapentaenoyl-CoA
Evidence (PubMed): 19422375, 8096621, 10601301
Next: step 12

Step 12. Elongation of eicosapentaenoyl-CoA to docosapentaenoyl-CoA
Reaction: 2 NADPH + EPA-CoA + Malonyl-CoA -> CO2 + CoA-SH + 2 NADP+ + DPA-CoA + H2O
Location: endoplasmic reticulum lumen
Enzyme or catalyst: ELOVL5/ELOVL2 [endoplasmic reticulum membrane], fatty acid elongase activity (EC 2.3.1.199)
Where:
  DPA-CoA = (7Z,10Z,13Z,16Z,19Z)-docosapentaenoyl-CoA
  ELOVL5/ELOVL2 = any of ELOVL2, ELOVL5
Evidence (PubMed): 14636670, 12323085, 8832760, 20655949, 12323090
Next: step 13

Step 13. Elongation of docosapentaenoyl-CoA to tetracosapentaenoyl-CoA
Reaction: 2 NADPH + DPA-CoA + Malonyl-CoA -> 9Z,12Z,15Z,18Z,21Z-tetracosapentaenoyl-CoA (TPA-CoA) + CO2 + CoA-SH + 2 NADP+ + H2O
Location: endoplasmic reticulum lumen
Enzyme or catalyst: ELOVL2 [endoplasmic reticulum membrane], fatty acid elongase activity (EC 2.3.1.199)
Where:
  9Z,12Z,15Z,18Z,21Z-tetracosapentaenoyl-CoA (TPA-CoA) = (9Z,12Z,15Z,18Z,21Z)-tetracosapentaenoyl-CoA
Evidence (PubMed): 14636670, 1834642

Participating genes (13): ABCD1, ACAA1, ACOT8, ACOX1, ACSL1, ELOVL1, ELOVL2, ELOVL3, ELOVL5, FADS1, FADS2, HSD17B4, SCP2